Organism: Mus musculus (translated from human by orthology)
Modification: methylation

Substrates and sites (the sources may list a subunit or partner of the modifying enzyme):
- Dnmt1: Lys139 [dbPTM; PMID 21151116]
- Tp53: Lys369 [dbPTM; PMID 15525938, 16415881]

Enzyme: Setd7
Protein name: Histone-lysine N-methyltransferase SETD7